RNA biosynthesis > RNA polymerase II-dependent transcription > transcription initiation > TFIIe basal transcription factor heterodimer > subunit beta
Solanum lycopersicum, MapMan bin assignment (PLAZA 5.0)

Identifier: 15.3.3.3.2
Parent bin: RNA biosynthesis > RNA polymerase II-dependent transcription > transcription initiation > TFIIe basal transcription factor heterodimer

Genes assigned to this bin (1):
- LOC101250226 (uncharacterized LOC101250226)
